7,8-dihydroneopterin triphosphate biosynthesis in Edaphosphingomonas haloaromaticamans

Class: Cofactor biosynthesis. Proteins placed by automatic annotation (unreviewed entries).

Sub-pathway: 7,8-dihydroneopterin triphosphate from GTP
Step 1 of 1: GTP cyclohydrolase I (EC 3.5.4.16). Genes: folE (BHE75_02495, A0A1S1HEF9)
  GTP + H2O = 7,8-dihydroneopterin 3'-triphosphate + formate + H(+) [RHEA:17473]
